N(7)-methylguanine-tRNA biosynthesis in Actinoplanes awajinensis subsp. mycoplanecinus

Class: tRNA modification. Proteins placed by automatic annotation (unreviewed entries).

Member: tRNA (guanine(46)-N(7))-methyltransferase (EC 2.1.1.33). Genes: trmB (ADL15_19615, A0A101JUL0)
  guanosine(46) in tRNA + S-adenosyl-L-methionine = N(7)-methylguanosine(46) in tRNA + S-adenosyl-L-homocysteine [RHEA:42708]
